L-methionine biosynthesis via de novo pathway in Schaalia canis

Class: Amino-acid biosynthesis. Proteins placed by automatic annotation (unreviewed entries).

Sub-pathway: L-homoserine from L-aspartate
Step 1 of 3: aspartate kinase (EC 2.7.2.4). Genes: EII11_03020 (A0A3P1SFB5)
  L-aspartate + ATP = 4-phospho-L-aspartate + ADP [RHEA:23776]
Step 2 of 3: aspartate-semialdehyde dehydrogenase (EC 1.2.1.11). Genes: asd (EII11_03015, A0A3P1SFU0)
  L-aspartate 4-semialdehyde + phosphate + NADP(+) = 4-phospho-L-aspartate + NADPH + H(+) [RHEA:24284]
Step 3 of 3: homoserine dehydrogenase (EC 1.1.1.3). Genes: EII11_08500 (A0A3P1SCZ2)
  L-homoserine + NAD(+) = L-aspartate 4-semialdehyde + NADH + H(+) [RHEA:15757]
  L-homoserine + NADP(+) = L-aspartate 4-semialdehyde + NADPH + H(+) [RHEA:15761]

Sub-pathway: O-acetyl-L-homoserine from L-homoserine
Step 1 of 1: homoserine O-acetyltransferase (EC 2.3.1.31). Genes: metXA (EII11_00140, A0A3P1SGJ9)
  L-homoserine + acetyl-CoA = O-acetyl-L-homoserine + CoA [RHEA:13701]

Not placed at a step:
Other members. Genes: EII11_05290 (A0A3P1SF94)
